Phytohormone action > signalling peptides > CRP (cysteine-rich-peptide) category > EC1-peptide activity > EC1-precursor polypeptide
Solanum lycopersicum, MapMan bin assignment (PLAZA 5.0)

Identifier: 11.10.2.5.1
Parent bin: Phytohormone action > signalling peptides > CRP (cysteine-rich-peptide) category > EC1-peptide activity

Genes assigned to this bin (3):
- LOC104647135 (egg cell-secreted protein 1.2)
- LOC138339655 (egg cell-secreted protein 1.2-like)
- Solyc11g005500.1
